Toluene degradation (SMP0514006)

Organism: Escherichia coli O157:H7
Category: Metabolite Pathway / Metabolic
Propagated by homology from SMP0246278

Summary:
Toluene degradation allows bacteria to use toluene, a common environmental pollutant, as both a carbon and energy source. Toluene enters the bacterial cell by passive diffusion due to its hydrophobic nature. Once within the cell, toluene undergoes a variety of enzymatic reactions. The first step is for the Gamma-Subunit of benzylsuccinate synthase to convert it into benzylsuccinate. This intermediate is then converted to Benzylsuccinyl-CoA by subunit of Benzylsuccinate CoA-transferases. Subsequently, Benzylsuccinyl-CoA undergoes a series of enzymatic reactions to form Benzoylsuccinyl-CoA, and finally benzoyl-CoA, which enters the benzoate degradation pathway, providing the bacteria with energy and carbon for growth and survival.

Compounds and other labels in the diagram:
(Hydroxymethylphenyl)succinyl-CoA; Benzoyl-CoA; Benzoylsuccinyl-CoA; Coenzyme A; E-Phenylitaconyl-CoA; electron-transfer flavoprotein; Fumaric acid; Hydrogen Ion; NAD; NADH; Reduced electron-transfer flavoprotein; Succinate; Succinyl-CoA; Toluene; Water